Organism: Rattus norvegicus (translated from human by orthology)
Evidence: text mining, prediction, high-throughput screens or automatic expansion of pathway diagrams; not curated as such by hand

Text-mined or predicted regulation:
Tbp induces transcription of [this gene product] [ExTRI; PMID 15637059, 20189987]
Transcription factors without a cited paper, each regulates transcription of [this gene product]: Ets1 [HOCOMOCO, PAZAR, DoRothEA confidence C]; Fos, Foxa1 [PAZAR, DoRothEA confidence D]; Foxm1 [ReMap, DoRothEA confidence D]; Taf1, Yy1 [ENCODE-proximal]

Target: A6JHP4
Identifier: A6JHP4